Organism: Populus trichocarpa
Source: MapMan bin assignment (PLAZA 5.0)

Genes assigned to this bin (2):
- LOC7454544 (ribonuclease J)
- LOC7463114 (ribonuclease J)

MapMan bin: RNA processing > organelle machinery > ribonuclease activities > exo-/endoribonuclease (RNase J)
Identifier: 16.11.1.4
Parent bin: RNA processing > organelle machinery > ribonuclease activities
